S-adenosyl-L-methionine biosynthesis in Avibacterium avium

Class: Amino-acid biosynthesis. Proteins placed by automatic annotation (unreviewed entries).

Sub-pathway: S-adenosyl-L-methionine from L-methionine
Step 1 of 1: methionine adenosyltransferase (EC 2.5.1.6). Genes: metK (NCTC11297_00113, A0A379AP11)
  L-methionine + ATP + H2O = S-adenosyl-L-methionine + phosphate + diphosphate [RHEA:21080]
